MapMan bin: RNA processing > RNA 3'-end processing > mRNA polyadenylation > poly(A) RNA polymerase activity
Species: Utricularia gibba
Database: MapMan bin assignment (PLAZA 5.0)
Identifier: 16.3.1.1
Parent bin: RNA processing > RNA 3'-end processing > mRNA polyadenylation
Child terms with annotated genes: RNA processing > RNA 3'-end processing > mRNA polyadenylation > poly(A) RNA polymerase activity > poly(A) RNA polymerase (4); RNA processing > RNA 3'-end processing > mRNA polyadenylation > poly(A) RNA polymerase activity > poly(A) RNA polymerase regulatory protein (3)

RNA processing > RNA 3'-end processing > mRNA polyadenylation > poly(A) RNA polymerase activity > poly(A) RNA polymerase (4):
unitig_748.g7443 unitig_27.g25181 unitig_699.g19482 unitig_32.g11587

RNA processing > RNA 3'-end processing > mRNA polyadenylation > poly(A) RNA polymerase activity > poly(A) RNA polymerase regulatory protein (3):
unitig_52.g17774, unitig_46.g18830, unitig_0.g2515
